A KEGG organism pathway
Organism: Citricoccus muralis (Prokaryotes > Bacteria > Actinomycetota > Citricoccus)
Projected from a reference pathway through KEGG orthologs, so not all of it need apply to this organism.

## Reaction sequence 1
1. Nitrate <=> Nitrite. Nitrite + Acceptor + H2O <=> Nitrate + Reduced acceptor (R00798, EC 1.7.99.-). Catalysed by assimilatory nitrate reductase electron transfer subunit: P8192_12285; assimilatory nitrate reductase catalytic subunit: P8192_12290.
2. Nitrite => Ammonia. Ammonia + 3 NAD+ + 2 H2O <=> Nitrite + 3 NADH + 3 H+ (R00787, EC 1.7.1.15). Catalysed by nitrite reductase (NADH) large subunit: nirB (P8192_12270); nitrite reductase (NADH) small subunit: nirD (P8192_12275).

## Further reactions
Ammonia => L-Glutamine. ATP + L-Glutamate + Ammonia <=> ADP + Orthophosphate + L-Glutamine (R00253, EC 6.3.1.2). Catalysed by glutamine synthetase: glnA (P8192_08645), P8192_08685.
L-Glutamate <=> Ammonia. L-Glutamate + NAD+ + H2O <=> 2-Oxoglutarate + Ammonia + NADH + H+ (R00243, EC 1.4.1.2). Catalysed by glutamate dehydrogenase: P8192_09460.
L-Glutamate <=> Ammonia. L-Glutamate + NADP+ + H2O <=> 2-Oxoglutarate + Ammonia + NADPH + H+ (R00248, EC 1.4.1.13, 1.4.1.4). Catalysed by glutamate dehydrogenase (NADP+): gdhA (P8192_04110); glutamate synthase (NADPH) large chain: gltB (P8192_07425); glutamate synthase (NADPH) small chain: P8192_07430.
L-Glutamine => L-Glutamate. 2 L-Glutamate + NADP+ <=> L-Glutamine + 2-Oxoglutarate + NADPH + H+ (R00114, EC 1.4.1.13). Catalysed by glutamate synthase (NADPH) large chain: gltB; glutamate synthase (NADPH) small chain: P8192_07430.
CO2 => HCO3-. HCO3- + H+ <=> CO2 + H2O (R10092, EC 4.2.1.1). Catalysed by carbonic anhydrase: P8192_04530.
2-Nitropropane => Nitrite. Ethylnitronate + Oxygen + Reduced FMN <=> Acetaldehyde + Nitrite + FMN + H2O (R00025, EC 1.13.12.16). Catalysed by nitronate monooxygenase: P8192_13730.

## Other genes on the map
P8192_12295: MFS transporter [K02575]

The pathway described above: Nitrogen metabolism - Citricoccus muralis
KEGG pathway cmua00910
Class: Metabolism > Energy metabolism

The biological process of the nitrogen cycle is a complex interplay among different microorganisms catalyzing different reactions, where nitrogen is found in various oxidation states ranging from +5 in nitrate to -3 in ammonia. The core nitrogen cycle involves four reduction pathways and two oxidation pathways. Nitrogen fixation is the process of reducing atmospheric molecular nitrogen to ammonia, a biologically useful reduced form incorporated into amino acids and other vital compounds. The ability of fixing atmospheric nitrogen by the nitrogenase enzyme complex is present in restricted prokaryotes (diazotrophs). The other reduction pathways are assimilatory nitrate reduction and dissimilatory nitrate reduction both for conversion to ammonia, and denitrification. Denitrification is a respiration in which nitrate or nitrite is reduced as a terminal electron acceptor under low oxygen or anoxic conditions, producing gaseous nitrogen compounds (N2, NO and N2O) to the atmosphere. The two oxidation pathways are nitrification and anaerobic ammonium oxidation (anammox). Nitrification is the oxidation of ammonia (NH3) with oxygen into nitrite followed by the oxidation of nitrite into nitrate. The first step is performed by ammonia-oxidizing microorganisms (e.g., Nitrosomonas and Nitrosococcus) and the second step by nitrite-oxidizing microorganisms (e.g., Nitrobacter). Anammox is a biochemical process of oxidizing ammonium (NH4+) into dinitrogen gas (N2) using nitrite as an electron acceptor. It occurs in the anammoxosome, a membrane bound compartment inside the cytoplasm, of anammox bacteria (e.g., Planctomycetes).
